# Glycosylphosphatidylinositol (GPI)-anchor biosynthesis - Ciona intestinalis (yellow sea squirt)
KEGG pathway cin00563
Organism: Ciona intestinalis (yellow sea squirt) (Eukaryotes > Animals > other Chordates > Tunicates)
Genes are placed on KEGG's reference pathway by orthology. The organism may not use every step.
Class: Metabolism > Glycan biosynthesis and metabolism

[GPI-anchor remodeling (module M00983, complete in this genome)]
Step 1: C22970 => C22971. C22970 + H2O <=> C22971 + Hexadecanoic acid (R13398, EC 3.-.-.-). Catalysed by GPI inositol-deacylase: 100182492.
Step 2: C22971 => C22963. C22971 + H2O <=> C22963 + Ethanolamine phosphate (R13399, EC 3.1.-.-). Catalysed by ethanolamine phosphate phosphodiesterase: 100179403.
Step 3: C22963 => C22964. C22963 + H2O <=> C22964 + Unsaturated fatty acid (R13394, EC 3.1.1.-). Catalysed by post-GPI attachment to proteins factor 3: 100182625.
Step 4: C22964 => C22965. C22964 + Stearoyl-CoA <=> C22965 + CoA (R13396, EC 2.3.1.-). Catalysed by post-GPI attachment to proteins factor 2: 100180163.

[GPI-anchor biosynthesis, core oligosaccharide (module M00065, partly present)]
Step 1: 1-Phosphatidyl-D-myo-inositol => (GlcNAc)1 (Ino-P)1. UDP-N-acetyl-D-glucosamine + 1-Phosphatidyl-D-myo-inositol <=> UDP + G00143 (R05916, EC 2.4.1.198). Catalysed by phosphatidylinositol N-acetylglucosaminyltransferase subunit A: 100178746; phosphatidylinositol N-acetylglucosaminyltransferase subunit C: 100180867; phosphatidylinositol N-acetylglucosaminyltransferase subunit Q: 100175389.
Step 2: (GlcNAc)1 (Ino-P)1 => (GlcN)1 (Ino-P)1. G00143 + H2O <=> G00144 + Acetate (R05917, EC 3.5.1.89). Catalysed by N-acetylglucosaminylphosphatidylinositol deacetylase: 104266429.
Step 3: (GlcN)1 (Ino-P)1 => (GlcN)1 (Ino(acyl)-P)1. G00144 + Palmitoyl-CoA <=> G00145 + CoA (R05918, EC 2.3.-.-). Catalysed by glucosaminylphosphatidylinositol acyltransferase: 100177467.
Step 4: (GlcN)1 (Ino(acyl)-P)1 => (GlcN)1 (Ino(acyl)-P)1 (Man)1. Dolichyl phosphate D-mannose + G00145 <=> Dolichyl phosphate + G00146 (R05919, EC 2.4.1.-). Catalysed by GPI mannosyltransferase 1 subunit M: 101243010.
Step 5: (GlcN)1 (Ino(acyl)-P)1 (Man)1 <=> (GlcN)1 (Ino(acyl)-P)1 (Man)2. G00146 + Dolichyl phosphate D-mannose <=> G13128 + Dolichyl phosphate (R12350, EC 2.4.1.-). Catalysed by GPI mannosyltransferase 2: 100184333.
Step 6: (GlcN)1 (Ino(acyl)-P)1 (Man)2 <=> (GlcN)1 (Ino(acyl)-P)1 (Man)2 (EtN)1 (P)1. G13128 + Phosphatidylethanolamine <=> G00148 + 1,2-Diacyl-sn-glycerol (R12351, EC 2.7.-.-). Catalysed by GPI ethanolamine phosphate transferase 1: 100177059.
Step 7: (GlcN)1 (Ino(acyl)-P)1 (Man)2 (EtN)1 (P)1 => (GlcN)1 (Ino(acyl)-P)1 (Man)3 (EtN)1 (P)1. Dolichyl phosphate D-mannose + G00148 <=> Dolichyl phosphate + G00149 (R05922, EC 2.4.1.-). Catalysed by GPI mannosyltransferase 3: 100182031.
Step 8: (GlcN)1 (Ino(acyl)-P)1 (Man)3 (EtN)1 (P)1 => (GlcN)1 (Ino(acyl)-P)1 (Man)3 (EtN)2 (P)2. Phosphatidylethanolamine + G00149 <=> 1,2-Diacyl-sn-glycerol + G13044 (R08107, EC 2.7.-.-). Catalysed by GPI ethanolamine phosphate transferase 3 subunit O: 100182379.
Step 9: (GlcN)1 (Ino(acyl)-P)1 (Man)3 (EtN)2 (P)2 => (GlcN)1 (Ino(acyl)-P)1 (Man)3 (EtN)3 (P)3. Phosphatidylethanolamine + G13044 <=> 1,2-Diacyl-sn-glycerol + G13152 (R12702, EC 2.7.-.-). Catalysed by ethanolamine phosphate transferase 2 subunit G: 100182776.

[Further reactions]
  Dolichyl phosphate D-mannose + (GlcN)1 (Ino(acyl)-P)1 (Man)3 (EtN)1 (P)1 => (GlcN)1 (Ino(acyl)-P)1 (Man)4 (EtN)1 (P)1. Dolichyl phosphate D-mannose + G00149 <=> Dolichyl phosphate + G00140 (R07129, EC 2.4.1.-). Catalysed by GPI mannosyltransferase 4: 100176426.
  (GlcN)1 (Ino(acyl)-P)1 (Man)4 (EtN)1 (P)1 + Phosphatidylethanolamine => (GlcN)1 (Ino(acyl)-P)1 (Man)4 (EtN)2 (P)2. Phosphatidylethanolamine + G00140 <=> 1,2-Diacyl-sn-glycerol + G00141 (R05923, EC 2.7.-.-). Catalysed by GPI ethanolamine phosphate transferase 3 subunit O: 100182379.
  (GlcN)1 (Ino(acyl)-P)1 (Man)4 (EtN)2 (P)2 + Phosphatidylethanolamine => (GlcN)1 (Ino(acyl)-P)1 (Man)4 (EtN)3 (P)3. Phosphatidylethanolamine + G00141 <=> 1,2-Diacyl-sn-glycerol + G00151 (R05924, EC 2.7.-.-). Catalysed by ethanolamine phosphate transferase 2 subunit G: 100182776.
  C22972 => Hexadecanoic acid + C22966. C22972 + H2O <=> C22966 + Hexadecanoic acid (R12687, EC 3.-.-.-). Catalysed by GPI inositol-deacylase: 100182492.
  C22966 => C22967. C22966 + H2O <=> C22967 + Unsaturated fatty acid (R13395, EC 3.1.1.-). Catalysed by post-GPI attachment to proteins factor 3: 100182625.

[Other genes on the map]
  100178646: GPI-anchor transamidase subunit GAA1 [K05289]
  100179577: GPI-anchor transamidase subunit K [K05290]
  100178379: GPI-anchor transamidase subunit S [K05291]
  100187218: GPI-anchor transamidase subunit T [K05292]
  100179414: GPI-anchor transamidase subunit U [K05293]

[Modules complete in this genome]
  GPI-anchor remodeling (M00983)
